Riboflavin biosynthesis in Thalassospira mesophila

Class: Cofactor biosynthesis. Proteins placed by automatic annotation (unreviewed entries).

Sub-pathway: 2-hydroxy-3-oxobutyl phosphate from D-ribulose 5-phosphate
Step 1 of 1: 3,4-dihydroxy-2-butanone-4-phosphate synthase (EC 4.1.99.12). Genes: ribB (TMES_12790, A0A1Y2KYR3), ribB (TMES_12200, A0A1Y2KYU4)
  D-ribulose 5-phosphate = (2S)-2-hydroxy-3-oxobutyl phosphate + formate + H(+) [RHEA:18457]

Sub-pathway: 5-amino-6-(D-ribitylamino)uracil from GTP
Step 1 of 4: GTP cyclohydrolase II (EC 3.5.4.25). Genes: ribA (TMES_00965, A0A1Y2L3N3)
  GTP + 4 H2O = 2,5-diamino-6-hydroxy-4-(5-phosphoribosylamino)-pyrimidine + formate + 2 phosphate + 3 H(+) [RHEA:23704]
Step 2 of 4: diaminohydroxyphosphoribosylaminopyrimidine deaminase (EC 3.5.4.26); 5-amino-6-(5-phosphoribosylamino)uracil reductase (EC 1.1.1.193). Genes: TMES_12800 (A0A1Y2L1Z3)
  2,5-diamino-6-hydroxy-4-(5-phosphoribosylamino)-pyrimidine + H2O + H(+) = 5-amino-6-(5-phospho-D-ribosylamino)uracil + NH4(+) [RHEA:21868]
  5-amino-6-(5-phospho-D-ribitylamino)uracil + NADP(+) = 5-amino-6-(5-phospho-D-ribosylamino)uracil + NADPH + H(+) [RHEA:17845]

Sub-pathway: riboflavin from 2-hydroxy-3-oxobutyl phosphate and 5-amino-6-(D-ribitylamino)uracil
Step 1 of 2: 6,7-dimethyl-8-ribityllumazine synthase (EC 2.5.1.78). Genes: ribH (TMES_12785, A0A1Y2KYR8)
  (2S)-2-hydroxy-3-oxobutyl phosphate + 5-amino-6-(D-ribitylamino)uracil = 6,7-dimethyl-8-(1-D-ribityl)lumazine + phosphate + 2 H2O + H(+) [RHEA:26152]
